Organism: Streptomyces azureus. Proteins placed by automatic annotation (unreviewed entries).

Sub-pathway: L-leucine from 3-methyl-2-oxobutanoate
Step 1 of 4: 2-isopropylmalate synthase (EC 2.3.3.13). Genes: leuA (SAZU_0248, A0A0K8PCN8)
  3-methyl-2-oxobutanoate + acetyl-CoA + H2O = (2S)-2-isopropylmalate + CoA + H(+) [RHEA:21524]
Step 2 of 4: 3-isopropylmalate dehydratase (EC 4.2.1.33). Genes: leuC (SAZU_6209, A0A0K8PTZ0), leuD (SAZU_6208, A0A0K8PU49)
  (2R,3S)-3-isopropylmalate = (2S)-2-isopropylmalate [RHEA:32287]
Step 3 of 4: 3-isopropylmalate dehydrogenase (EC 1.1.1.85). Genes: leuB (SAZU_6246, A0A0K8PVB6)
  (2R,3S)-3-isopropylmalate + NAD(+) = 4-methyl-2-oxopentanoate + CO2 + NADH [RHEA:32271]
Step 4 of 4: branched-chain-amino-acid transaminase (EC 2.6.1.42). Genes: SAZU_6245 (A0A0K8PUL2)
  L-leucine + 2-oxoglutarate = 4-methyl-2-oxopentanoate + L-glutamate [RHEA:18321]
  L-valine + 2-oxoglutarate = 3-methyl-2-oxobutanoate + L-glutamate [RHEA:24813]
  L-isoleucine + 2-oxoglutarate = (S)-3-methyl-2-oxopentanoate + L-glutamate [RHEA:24801]

Pathway: L-leucine biosynthesis (amino-acid biosynthesis) in Streptomyces azureus.
